Organism: Rhodopseudomonas palustris HaA2. Proteins placed by automatic annotation (unreviewed entries).

Sub-pathway: dinitrogen from nitrate
Step 4 of 4: nitrous-oxide reductase (EC 1.7.2.4). Genes: nosZ (RPB_3142, Q2IVC2)
  N2 + 2 Fe(III)-[cytochrome c] + H2O = nitrous oxide + 2 Fe(II)-[cytochrome c] + 2 H(+) [RHEA:43108]

Pathway: nitrate reduction (denitrification) (nitrogen metabolism) in Rhodopseudomonas palustris HaA2.
